Organism: Ananas comosus
Source: MapMan bin assignment (PLAZA 5.0)

Genes assigned to this bin (2):
- LOC109723961 (ran-binding protein 1 homolog a)
- LOC109719895 (ran-binding protein 1 homolog b-like)

MapMan bin: Protein translocation > nucleus > nucleocytoplasmic transport > Ran-activation accessory protein (RanBP1)
Identifier: 23.5.1.5
Parent bin: Protein translocation > nucleus > nucleocytoplasmic transport
